Organism: Spirodela polyrhiza
Source: MapMan bin assignment (MapMan store resource 545)

Genes assigned to this bin (1):
- spipo3g0089200

MapMan bin: Amino acid metabolism > aspartate group amino acid biosynthesis > aspartate-derived amino acids > lysine > LL-diaminopimelate aminotransferase
Identifier: 4.2.2.3.3
Parent bin: Amino acid metabolism > aspartate group amino acid biosynthesis > aspartate-derived amino acids > lysine
